XMP biosynthesis via salvage pathway in Anaeromicrobium sediminis

Class: Purine metabolism. Proteins placed by automatic annotation (unreviewed entries).

Sub-pathway: XMP from xanthine
Step 1 of 1: xanthine phosphoribosyltransferase (EC 2.4.2.22). Genes: xpt (CCE28_14790, A0A267MID5)
  XMP + diphosphate = xanthine + 5-phospho-alpha-D-ribose 1-diphosphate [RHEA:10800]
